One subsystem of EMBL GEMs Streptobacillus hongkongensis DSM 26322, a genome-scale metabolic model of Streptobacillus hongkongensis DSM 26322: 4 reactions and 1 gene.
The model file names no subsystems; reactions are grouped by the subsystem or pathway that their identifiers have in BiGG, VMH, KEGG or MetaCyc, so a group may be only a fragment of its pathway.

reaction | equation | compartment | EC | gene rule | PMID
Benzoylsuccinyl-CoA thiolase | CoA + 4 H+ + O-Succinylbenzoyl-CoA <-> Succinyl-CoA + Benzoyl-CoA | cytosol | - | - | -
Benzaldehyde dehydrogenase | H2O + NAD+ + Benzaldehyde -> 2 H+ + NADH + Benzoate | cytosol | 1.2.1.29 | WP_066895070.1 | -
Benzoate CoA ligase | ATP + CoA + 4 H+ + Benzoate -> AMP + Diphosphate + Benzoyl-CoA | cytosol | 6.2.1.25 | - | -
VNDH 2 | H2O + NAD+ + 4-Hydroxybenzaldehyde -> 4-Hydroxybenzoate + 2 H+ + NADH | cytosol | 1.2.1.64 | WP_066895070.1 | -

Subsystem: Aromatic Compound degradation